Organism: Kalanchoe marnieriana
Source: PlantRegMap
Method: promoter scan with the factor's binding motif, no further support

Genes with the motif in their promoter (1686):
Kalax.1294s0004, Kalax.0013s0023, Kalax.0434s0026, Kalax.0278s0005, Kalax.0756s0006, Kalax.0010s0175, Kalax.0286s0016, Kalax.0060s0147, Kalax.0187s0017, Kalax.0177s0073, Kalax.0026s0023, Kalax.0687s0015, Kalax.0399s0031, Kalax.0471s0021, Kalax.0034s0084, Kalax.0001s0158, Kalax.0651s0014, Kalax.1117s0013, Kalax.0367s0011, Kalax.1210s0006, Kalax.0022s0142, Kalax.0186s0051, Kalax.0057s0026, Kalax.0076s0029, Kalax.0433s0005,
Kalax.0335s0052, Kalax.0302s0010, Kalax.0050s0107, Kalax.0076s0007, Kalax.0032s0092, Kalax.1466s0003, Kalax.0349s0033, Kalax.0498s0014, Kalax.0681s0020, Kalax.0014s0088, Kalax.0549s0038, Kalax.0035s0120, Kalax.0263s0019, Kalax.0608s0038, Kalax.0326s0032, Kalax.0528s0022, Kalax.0080s0055, Kalax.0067s0106, Kalax.0795s0006, Kalax.0322s0011, Kalax.0241s0062, Kalax.0580s0012, Kalax.0210s0039, Kalax.0253s0034, Kalax.0039s0010,
Kalax.0042s0035, Kalax.0263s0058, Kalax.0641s0010, Kalax.0740s0004, Kalax.1069s0011, Kalax.0109s0042, Kalax.0032s0002, Kalax.0089s0057, Kalax.0130s0063, Kalax.0019s0063, Kalax.0481s0030, Kalax.0206s0062, Kalax.1044s0001, Kalax.0567s0027, Kalax.0130s0041, Kalax.0198s0044, Kalax.0216s0054, Kalax.0077s0021, Kalax.0009s0165, Kalax.0053s0117, Kalax.0178s0031, Kalax.0324s0020, Kalax.0072s0043, Kalax.0011s0062, Kalax.0072s0032,
Kalax.0327s0027, Kalax.0104s0002, Kalax.0210s0059, Kalax.0865s0010, Kalax.0159s0057, Kalax.0044s0031, Kalax.0017s0146, Kalax.0203s0051, Kalax.0165s0063, Kalax.0296s0015, Kalax.0152s0075, Kalax.1025s0014, Kalax.0047s0019, Kalax.0355s0030, Kalax.0375s0054, Kalax.1046s0007, Kalax.0605s0001, Kalax.0087s0029, Kalax.0850s0015, Kalax.0625s0016, Kalax.0015s0157, Kalax.0004s0303, Kalax.0323s0029, Kalax.0037s0136, Kalax.0061s0003,
Kalax.0010s0031, Kalax.0868s0006, Kalax.0202s0013, Kalax.0006s0193, Kalax.0050s0082, Kalax.0393s0008, Kalax.0130s0016, Kalax.0189s0018, Kalax.0044s0119, Kalax.0010s0143, Kalax.0040s0075, Kalax.0441s0001, Kalax.0322s0024, Kalax.0822s0018, Kalax.0552s0003, Kalax.1433s0007, Kalax.0009s0128, Kalax.0183s0049, Kalax.0235s0043, Kalax.0003s0194, Kalax.0189s0063, Kalax.0126s0065, Kalax.1325s0010, Kalax.0870s0006, Kalax.0061s0076,
Kalax.0032s0152, Kalax.0369s0032, Kalax.0302s0025, Kalax.0048s0100, Kalax.0039s0093, Kalax.0919s0010, Kalax.0013s0056, Kalax.0231s0013, Kalax.0038s0019, Kalax.0173s0021, Kalax.0210s0050, Kalax.0658s0001, Kalax.0182s0034, Kalax.1371s0003, Kalax.0002s0030, Kalax.0299s0014, Kalax.0435s0013, Kalax.1011s0004, Kalax.0050s0099, Kalax.0102s0047, Kalax.0869s0008, Kalax.0414s0013, Kalax.0522s0007, Kalax.0168s0073, Kalax.1211s0010,
Kalax.0058s0065, Kalax.0610s0030, Kalax.0039s0176, Kalax.0680s0009, Kalax.0147s0049, Kalax.0711s0013, Kalax.0030s0149, Kalax.0091s0100, Kalax.0571s0013, Kalax.0187s0003, Kalax.0015s0182, Kalax.1091s0010, Kalax.0461s0027, Kalax.0638s0026, Kalax.0058s0112, Kalax.0803s0024, Kalax.0552s0019, Kalax.0611s0019, Kalax.0579s0008, Kalax.0345s0024, Kalax.0490s0025, Kalax.0034s0168, Kalax.0375s0030, Kalax.0409s0018, Kalax.0232s0015,
Kalax.0658s0024, Kalax.0308s0020, Kalax.0024s0172, Kalax.0511s0007, Kalax.1148s0009, Kalax.0164s0055, Kalax.1063s0007, Kalax.0267s0009, Kalax.0014s0158, Kalax.0028s0020, Kalax.0196s0024, Kalax.0303s0012, Kalax.0503s0023, Kalax.0061s0030, Kalax.1079s0005, Kalax.0027s0101, Kalax.1457s0008, Kalax.0555s0013, Kalax.0032s0103, Kalax.0858s0002, Kalax.0142s0074, Kalax.1139s0006, Kalax.0575s0024, Kalax.0105s0070, Kalax.0480s0018,
Kalax.0445s0036, Kalax.0040s0108, Kalax.0971s0001, Kalax.1340s0002, Kalax.0017s0187, Kalax.0009s0199, Kalax.0544s0026, Kalax.0052s0121, Kalax.0006s0221, Kalax.0322s0010, Kalax.0223s0035, Kalax.0016s0180, Kalax.1080s0011, Kalax.0251s0022, Kalax.0177s0023, Kalax.0434s0024, Kalax.0828s0005, Kalax.0003s0093, Kalax.0105s0025, Kalax.0139s0015, Kalax.0685s0013, Kalax.0047s0038, Kalax.0128s0032, Kalax.0296s0022, Kalax.0358s0034,
Kalax.0075s0078, Kalax.0102s0022, Kalax.0369s0031, Kalax.0375s0041, Kalax.0002s0227, Kalax.0170s0063, Kalax.0244s0007, Kalax.0073s0095, Kalax.0630s0007, Kalax.0088s0032, Kalax.0038s0166, Kalax.0011s0060, Kalax.0018s0143, Kalax.0156s0075, Kalax.0483s0010, Kalax.0114s0086, Kalax.0042s0106, Kalax.0644s0019, Kalax.1396s0005, Kalax.0266s0034, Kalax.0204s0052, Kalax.0143s0047, Kalax.0383s0024, Kalax.1081s0007, Kalax.0041s0131,
Kalax.0196s0002, Kalax.0750s0005, Kalax.0136s0073, Kalax.0046s0094, Kalax.0233s0027, Kalax.0556s0017, Kalax.0242s0021, Kalax.1041s0001, Kalax.1687s0004, Kalax.0044s0025, Kalax.0056s0096, Kalax.0152s0071, Kalax.0019s0104, Kalax.0545s0025, Kalax.0006s0032, Kalax.0755s0010, Kalax.0019s0106, Kalax.0176s0062, Kalax.0065s0065, Kalax.0303s0007, Kalax.0006s0007, Kalax.0006s0245, Kalax.0171s0044, Kalax.0016s0096, Kalax.0353s0018,
Kalax.0289s0042, Kalax.0498s0013, Kalax.0024s0134, Kalax.0057s0009, Kalax.0202s0008, Kalax.0003s0256, Kalax.0033s0099, Kalax.0147s0057, Kalax.0007s0094, Kalax.0641s0013, Kalax.1726s0001, Kalax.0152s0027, Kalax.0613s0020, Kalax.0672s0028, Kalax.0530s0007, Kalax.0425s0011, Kalax.0861s0008, Kalax.0103s0015, Kalax.0045s0076, Kalax.0983s0005, Kalax.0036s0143, Kalax.0215s0004, Kalax.0947s0010, Kalax.0031s0036, Kalax.0040s0008,
Kalax.0153s0015, Kalax.0143s0040, Kalax.0335s0019, Kalax.0013s0201, Kalax.0239s0020, Kalax.0186s0013, Kalax.0464s0040, Kalax.0065s0026, Kalax.1138s0009, Kalax.0193s0020, Kalax.0042s0032, Kalax.0287s0047, Kalax.0072s0097, Kalax.0516s0028, Kalax.0034s0083, Kalax.0170s0026, Kalax.0506s0005, Kalax.0345s0031, Kalax.0042s0102, Kalax.0978s0006, Kalax.0723s0013, Kalax.0352s0026, Kalax.0072s0074, Kalax.0408s0008, Kalax.0703s0005,
Kalax.0079s0062, Kalax.1156s0009, Kalax.0468s0034, Kalax.0264s0029, Kalax.0352s0018, Kalax.0825s0001, Kalax.0023s0050, Kalax.0067s0011, Kalax.1337s0004, Kalax.0263s0071, Kalax.0600s0010, Kalax.0042s0055, Kalax.0022s0042, Kalax.1712s0002, Kalax.0352s0056, Kalax.1150s0003, Kalax.0232s0041, Kalax.0291s0024, Kalax.0257s0013, Kalax.0060s0010, Kalax.0048s0049, Kalax.0146s0054, Kalax.0152s0058, Kalax.0015s0137, Kalax.0445s0021,
Kalax.0875s0007, Kalax.0044s0082, Kalax.0140s0033, Kalax.0494s0023, Kalax.0503s0008, Kalax.0599s0015, Kalax.0119s0055, Kalax.0603s0028, Kalax.0159s0051, Kalax.0987s0007, Kalax.0691s0010, Kalax.0939s0004, Kalax.0894s0010, Kalax.0011s0182, Kalax.0365s0029, Kalax.0704s0017, Kalax.0554s0011, Kalax.0137s0079, Kalax.0114s0069, Kalax.0708s0014, Kalax.0075s0034, Kalax.0176s0029, Kalax.1015s0007, Kalax.0018s0141, Kalax.0048s0099,
Kalax.0053s0105, Kalax.0108s0068, Kalax.1277s0002, Kalax.0032s0126, Kalax.0555s0014, Kalax.0354s0042, Kalax.0035s0102, Kalax.0464s0023, Kalax.0001s0224, Kalax.0631s0018, Kalax.0084s0012, Kalax.0179s0019, Kalax.0132s0057, Kalax.0094s0011, Kalax.0006s0262, Kalax.0019s0029, Kalax.1023s0002, Kalax.0130s0074, Kalax.0010s0011, Kalax.0458s0009, Kalax.0012s0224, Kalax.0543s0015, Kalax.0160s0059, Kalax.0341s0003, Kalax.0128s0074,
Kalax.0063s0014, Kalax.0066s0009, Kalax.0016s0047, Kalax.0018s0098, Kalax.0005s0267, Kalax.0674s0008, Kalax.0057s0090, Kalax.0302s0035, Kalax.0781s0019, Kalax.0218s0012, Kalax.0126s0074, Kalax.0215s0020, Kalax.0355s0024, Kalax.0677s0020, Kalax.0254s0028, Kalax.0102s0065, Kalax.0464s0024, Kalax.0550s0012, Kalax.0710s0011, Kalax.0630s0003, Kalax.0352s0055, Kalax.0752s0007, Kalax.0164s0032, Kalax.1283s0001, Kalax.0092s0003,
Kalax.0024s0066, Kalax.0403s0006, Kalax.0041s0076, Kalax.0932s0003, Kalax.1027s0004, Kalax.0106s0060, Kalax.0981s0006, Kalax.0493s0045, Kalax.0216s0034, Kalax.0007s0131, Kalax.0758s0014, Kalax.0785s0029, Kalax.0446s0014, Kalax.0320s0018, Kalax.1778s0001, Kalax.0045s0039, Kalax.0220s0046, Kalax.0732s0008, Kalax.1139s0003, Kalax.0117s0076, Kalax.0872s0002, Kalax.0088s0030, Kalax.0310s0003, Kalax.1394s0003, Kalax.0024s0072,
Kalax.0917s0007, Kalax.0032s0141, Kalax.0521s0003, Kalax.0459s0002, Kalax.0622s0032, Kalax.0776s0015, Kalax.0621s0003, Kalax.0072s0042, Kalax.0085s0049, Kalax.0159s0004, Kalax.0529s0019, Kalax.0894s0004, Kalax.0028s0161, Kalax.0669s0016, Kalax.0119s0001, Kalax.0151s0026, Kalax.0003s0053, Kalax.0084s0022, Kalax.0427s0002, Kalax.1222s0009, Kalax.0032s0119, Kalax.0057s0149, Kalax.0013s0024, Kalax.0148s0049, Kalax.0002s0251,
Kalax.1058s0002, Kalax.0181s0047, Kalax.0052s0066, Kalax.0186s0016, Kalax.0054s0092, Kalax.0013s0087, Kalax.0004s0172, Kalax.0328s0011, Kalax.0236s0035, Kalax.0703s0008, Kalax.0004s0271, Kalax.0270s0002, Kalax.1038s0006, Kalax.0217s0052, Kalax.0001s0035, Kalax.1153s0009, Kalax.0128s0034, Kalax.0907s0003, Kalax.0108s0070, Kalax.0014s0038, Kalax.0724s0021, Kalax.0964s0013, Kalax.0073s0094, Kalax.0441s0009, Kalax.0036s0144,
Kalax.0515s0023, Kalax.0493s0057, Kalax.0406s0015, Kalax.0839s0009, Kalax.1535s0003, Kalax.0550s0016, Kalax.0130s0083, Kalax.0606s0019, Kalax.0360s0011, Kalax.0206s0011, Kalax.0540s0010, Kalax.0062s0104, Kalax.0667s0024, Kalax.0022s0037, Kalax.0005s0052, Kalax.0046s0039, Kalax.1071s0009, Kalax.0031s0002, Kalax.0528s0018, Kalax.0213s0056, Kalax.0460s0024, Kalax.0184s0004, Kalax.1332s0001, Kalax.0049s0138, Kalax.0707s0008,
Kalax.0258s0017, Kalax.0024s0133, Kalax.0150s0053, Kalax.0594s0014, Kalax.0088s0006, Kalax.0199s0042, Kalax.0163s0029, Kalax.0544s0029, Kalax.0094s0016, Kalax.0014s0066, Kalax.0452s0035, Kalax.0003s0269, Kalax.0325s0017, Kalax.0016s0131, Kalax.0282s0004, Kalax.0091s0009, Kalax.0088s0062, Kalax.0661s0019, Kalax.0019s0158, Kalax.0439s0012, Kalax.0784s0005, Kalax.0719s0001, Kalax.0075s0045, Kalax.0738s0002, Kalax.0621s0005,
Kalax.0350s0021, Kalax.0173s0053, Kalax.0262s0024, Kalax.0516s0030, Kalax.0002s0158, Kalax.0060s0142, Kalax.0360s0048, Kalax.0032s0036, Kalax.0005s0110, Kalax.0013s0108, Kalax.0133s0025, Kalax.0210s0006, Kalax.0020s0046, Kalax.0901s0005, Kalax.0152s0056, Kalax.0085s0043, Kalax.0294s0027, Kalax.0549s0017, Kalax.0287s0017, Kalax.0466s0021, Kalax.0377s0011, Kalax.0041s0141, Kalax.0643s0033, Kalax.0005s0231, Kalax.0034s0049,
Kalax.0022s0008, Kalax.0004s0141, Kalax.0059s0022, Kalax.0156s0047, Kalax.0750s0016, Kalax.0815s0004, Kalax.0100s0100, Kalax.0006s0031, Kalax.0002s0233, Kalax.0117s0102, Kalax.0119s0061, Kalax.0153s0059, Kalax.0882s0012, Kalax.0964s0014, Kalax.0374s0003, Kalax.0847s0018, Kalax.0045s0064, Kalax.0533s0005, Kalax.0112s0096, Kalax.0341s0059, Kalax.0005s0303, Kalax.0280s0052, Kalax.0032s0151, Kalax.1431s0004, Kalax.0136s0077,
Kalax.0120s0027, Kalax.0041s0068, Kalax.0242s0009, Kalax.0054s0099, Kalax.0277s0050, Kalax.0164s0034, Kalax.1415s0004, Kalax.0004s0129, Kalax.0230s0032, Kalax.0711s0010, Kalax.0801s0003, Kalax.0063s0027, Kalax.0670s0033, Kalax.0297s0051, Kalax.0642s0010, Kalax.0790s0005, Kalax.1876s0001, Kalax.0186s0037, Kalax.0345s0030, Kalax.1329s0004, Kalax.0205s0069, Kalax.0006s0232, Kalax.0013s0086, Kalax.0143s0035, Kalax.0427s0003,
Kalax.0856s0014, Kalax.0276s0024, Kalax.0229s0044, Kalax.0193s0040, Kalax.0604s0016, Kalax.0815s0002, Kalax.0835s0019, Kalax.0042s0107, Kalax.0182s0046, Kalax.0605s0013, Kalax.0046s0098, Kalax.0832s0004, Kalax.0102s0046, Kalax.0959s0012, Kalax.0136s0002, Kalax.0018s0118, Kalax.0434s0015, Kalax.1264s0002, Kalax.0773s0004, Kalax.0545s0005, Kalax.0522s0026, Kalax.0298s0009, Kalax.0414s0035, Kalax.0004s0113, Kalax.0023s0009,
Kalax.0158s0067, Kalax.0741s0019, Kalax.0507s0003, Kalax.0783s0022, Kalax.0014s0108, Kalax.0005s0002, Kalax.0218s0074, Kalax.0282s0026, Kalax.0360s0032, Kalax.0240s0021, Kalax.0337s0022, Kalax.0211s0039, Kalax.0267s0043, Kalax.1062s0002, Kalax.0153s0037, Kalax.0004s0282, Kalax.1058s0006, Kalax.0252s0039, Kalax.1134s0004, Kalax.0477s0025, Kalax.1002s0010, Kalax.0015s0027, Kalax.0289s0055, Kalax.0324s0007, Kalax.0931s0010,
Kalax.0255s0008, Kalax.1043s0007, Kalax.0710s0010, Kalax.0024s0184, Kalax.0893s0003, Kalax.0691s0008, Kalax.0168s0009, Kalax.0045s0090, Kalax.0038s0038, Kalax.0052s0014, Kalax.0057s0069, Kalax.0110s0019, Kalax.0019s0110, Kalax.0731s0002, Kalax.0854s0005, Kalax.0350s0020, Kalax.0704s0016, Kalax.0057s0128, Kalax.0179s0053, Kalax.0100s0015, Kalax.0491s0003, Kalax.0130s0045, Kalax.0063s0093, Kalax.0017s0201, Kalax.0034s0041,
Kalax.0441s0040, Kalax.0060s0148, Kalax.0045s0014, Kalax.0015s0034, Kalax.0442s0031, Kalax.0150s0052, Kalax.0878s0007, Kalax.0159s0011, Kalax.0011s0106, Kalax.0042s0149, Kalax.0016s0077, Kalax.0549s0018, Kalax.0708s0006, Kalax.0225s0059, Kalax.0016s0145, Kalax.1287s0004, Kalax.0195s0015, Kalax.0019s0006, Kalax.0793s0028, Kalax.0155s0031, Kalax.0550s0026, Kalax.0217s0002, Kalax.0063s0087, Kalax.0317s0016, Kalax.0057s0095,
Kalax.0569s0016, Kalax.0366s0026, Kalax.0136s0072, Kalax.0044s0104, Kalax.0085s0065, Kalax.0100s0106, Kalax.0031s0005, Kalax.0063s0095, Kalax.0140s0097, Kalax.0172s0018, Kalax.0210s0021, Kalax.0022s0079, Kalax.0014s0005, Kalax.0493s0058, Kalax.0174s0007, Kalax.0125s0028, Kalax.0056s0126, Kalax.3025s0001, Kalax.0016s0061, Kalax.0247s0014, Kalax.0089s0072, Kalax.0140s0039, Kalax.0434s0027, Kalax.0279s0022, Kalax.0389s0006,
Kalax.0605s0021, Kalax.0470s0019, Kalax.1148s0007, Kalax.0254s0034, Kalax.0430s0032, Kalax.1495s0005, Kalax.0177s0082, Kalax.1133s0001, Kalax.0863s0008, Kalax.0302s0002, Kalax.1221s0001, Kalax.0233s0053, Kalax.0696s0023, Kalax.0437s0016, Kalax.0002s0075, Kalax.0102s0094, Kalax.0085s0106, Kalax.0308s0004, Kalax.0044s0050, Kalax.0198s0031, Kalax.0265s0018, Kalax.0001s0096, Kalax.0284s0041, Kalax.0010s0108, Kalax.0787s0016,
Kalax.0092s0108, Kalax.0189s0011, Kalax.0030s0147, Kalax.0303s0042, Kalax.0063s0096, Kalax.0120s0007, Kalax.0021s0130, Kalax.0052s0028, Kalax.0086s0097, Kalax.0067s0068, Kalax.0051s0050, Kalax.0051s0099, Kalax.1137s0005, Kalax.0395s0014, Kalax.0005s0243, Kalax.0361s0040, Kalax.0038s0102, Kalax.1119s0004, Kalax.0248s0040, Kalax.1217s0009, Kalax.0033s0077, Kalax.0011s0076, Kalax.0394s0011, Kalax.1043s0008, Kalax.0773s0031,
Kalax.0768s0003, Kalax.0552s0018, Kalax.0329s0020, Kalax.0105s0027, Kalax.0408s0042, Kalax.0588s0017, Kalax.0865s0013, Kalax.0511s0010, Kalax.0114s0118, Kalax.0439s0011, Kalax.0451s0060, Kalax.1253s0001, Kalax.0066s0004, Kalax.0060s0011, Kalax.0587s0010, Kalax.0586s0025, Kalax.1170s0001, Kalax.0060s0109, Kalax.0015s0191, Kalax.0932s0005, Kalax.0847s0005, Kalax.0173s0014, Kalax.0012s0193, Kalax.0210s0047, Kalax.0086s0064,
Kalax.0051s0111, Kalax.0011s0117, Kalax.0085s0026, Kalax.0713s0005, Kalax.0128s0075, Kalax.0515s0013, Kalax.0022s0006, Kalax.0931s0009, Kalax.0599s0014, Kalax.0788s0002, Kalax.0185s0014, Kalax.1623s0002, Kalax.0862s0005, Kalax.0049s0067, Kalax.0022s0172, Kalax.0843s0015, Kalax.0434s0033, Kalax.0091s0037, Kalax.0326s0013, Kalax.0022s0100, Kalax.0209s0029, Kalax.0017s0149, Kalax.0375s0023, Kalax.0227s0022, Kalax.0368s0011,
Kalax.0764s0015, Kalax.0109s0026, Kalax.0019s0094, Kalax.0047s0015, Kalax.0049s0116, Kalax.0497s0008, Kalax.0120s0044, Kalax.1219s0009, Kalax.0310s0034, Kalax.0106s0074, Kalax.0138s0011, Kalax.0157s0056, Kalax.0127s0014, Kalax.0524s0022, Kalax.0037s0057, Kalax.0290s0049, Kalax.1579s0001, Kalax.0645s0011, Kalax.0221s0013, Kalax.0850s0014, Kalax.0088s0061, Kalax.0485s0027, Kalax.0559s0026, Kalax.0032s0089, Kalax.0288s0024,
Kalax.0872s0013, Kalax.0980s0001, Kalax.0061s0131, Kalax.0038s0080, Kalax.0335s0043, Kalax.0119s0011, Kalax.0238s0060, Kalax.1063s0010, Kalax.0358s0007, Kalax.0130s0085, Kalax.0152s0057, Kalax.0821s0021, Kalax.0007s0181, Kalax.0825s0007, Kalax.0298s0064, Kalax.0226s0009, Kalax.0761s0012, Kalax.0091s0090, Kalax.0172s0016, Kalax.0026s0093, Kalax.0040s0053, Kalax.0706s0003, Kalax.0568s0011, Kalax.0273s0038, Kalax.0515s0014,
Kalax.1063s0009, Kalax.0261s0034, Kalax.0670s0004, Kalax.1043s0014, Kalax.1222s0002, Kalax.0003s0003, Kalax.0048s0113, Kalax.2016s0001, Kalax.0007s0062, Kalax.1092s0015, Kalax.0556s0008, Kalax.0618s0012, Kalax.0062s0065, Kalax.0200s0013, Kalax.0075s0008, Kalax.0661s0020, Kalax.0042s0155, Kalax.0396s0040, Kalax.0496s0034, Kalax.0158s0060, Kalax.0022s0059, Kalax.1540s0003, Kalax.0177s0087, Kalax.0126s0015, Kalax.0706s0001,
Kalax.0487s0029, Kalax.0155s0057, Kalax.0173s0054, Kalax.0102s0056, Kalax.0134s0026, Kalax.0490s0012, Kalax.0012s0020, Kalax.0040s0010, Kalax.0153s0042, Kalax.0029s0157, Kalax.1097s0002, Kalax.0052s0124, Kalax.0424s0013, Kalax.0319s0012, Kalax.0155s0048, Kalax.0061s0146, Kalax.0064s0019, Kalax.0084s0037, Kalax.0528s0009, Kalax.0130s0044, Kalax.0854s0019, Kalax.0249s0031, Kalax.0060s0131, Kalax.0244s0032, Kalax.0505s0010,
Kalax.0598s0017, Kalax.0476s0051, Kalax.0134s0020, Kalax.0263s0035, Kalax.0004s0122, Kalax.0107s0092, Kalax.0393s0005, Kalax.0136s0133, Kalax.0401s0011, Kalax.0243s0041, Kalax.0023s0095, Kalax.0651s0015, Kalax.0360s0052, Kalax.0002s0271, Kalax.0417s0024, Kalax.0175s0034, Kalax.0006s0140, Kalax.0018s0085, Kalax.0510s0030, Kalax.0176s0010, Kalax.0012s0037, Kalax.0237s0009, Kalax.1208s0006, Kalax.1383s0006, Kalax.0199s0068,
Kalax.0518s0018, Kalax.0063s0143, Kalax.0030s0148, Kalax.0225s0067, Kalax.0036s0014, Kalax.0159s0055, Kalax.1283s0002, Kalax.0018s0014, Kalax.0037s0040, Kalax.0164s0033, Kalax.0180s0031, Kalax.0093s0054, Kalax.0114s0070, Kalax.0134s0006, Kalax.0846s0008, Kalax.0454s0003, Kalax.0455s0002, Kalax.0013s0092, Kalax.0098s0060, Kalax.1147s0002, Kalax.0978s0005, Kalax.0002s0023, Kalax.1125s0004, Kalax.0498s0016, Kalax.0775s0003,
Kalax.0857s0016, Kalax.1734s0001, Kalax.0351s0019, Kalax.0522s0042, Kalax.0341s0050, Kalax.0905s0004, Kalax.0164s0057, Kalax.0839s0012, Kalax.0003s0091, Kalax.0022s0085, Kalax.0210s0048, Kalax.0202s0009, Kalax.0296s0041, Kalax.0005s0016, Kalax.0607s0015, Kalax.0307s0014, Kalax.0013s0105, Kalax.0115s0089, Kalax.0072s0045, Kalax.0294s0002, Kalax.0187s0015, Kalax.0654s0001, Kalax.0164s0065, Kalax.0228s0026, Kalax.0964s0003,
Kalax.0002s0118, Kalax.0545s0012, Kalax.0333s0059, Kalax.0118s0055, Kalax.0049s0130, Kalax.0031s0061, Kalax.0763s0002, Kalax.0055s0083, Kalax.0343s0003, Kalax.0522s0041, Kalax.0092s0001, Kalax.0038s0118, Kalax.0389s0032, Kalax.0527s0030, Kalax.0300s0032, Kalax.0321s0032, Kalax.0006s0229, Kalax.0442s0030, Kalax.0544s0030, Kalax.0206s0061, Kalax.0170s0010, Kalax.0860s0003, Kalax.0009s0076, Kalax.0337s0032, Kalax.0644s0010,
Kalax.0002s0135, Kalax.0225s0017, Kalax.0001s0094, Kalax.0074s0016, Kalax.0010s0074, Kalax.0117s0034, Kalax.0068s0062, Kalax.0117s0006, Kalax.0017s0049, Kalax.0107s0029, Kalax.0688s0005, Kalax.1304s0007, Kalax.0446s0030, Kalax.0243s0009, Kalax.0524s0002, Kalax.1062s0003, Kalax.0375s0048, Kalax.0340s0022, Kalax.0626s0003, Kalax.1278s0001, Kalax.0782s0009, Kalax.0002s0139, Kalax.0139s0041, Kalax.0471s0005, Kalax.0266s0045,
Kalax.0163s0031, Kalax.0474s0007, Kalax.0012s0256, Kalax.0049s0139, Kalax.0276s0018, Kalax.0131s0069, Kalax.0098s0061, Kalax.0493s0046, Kalax.0196s0003, Kalax.1115s0006, Kalax.0598s0005, Kalax.0586s0022, Kalax.0180s0028, Kalax.1222s0010, Kalax.0053s0101, Kalax.1559s0002, Kalax.0092s0011, Kalax.0001s0122, Kalax.0159s0061, Kalax.0365s0028, Kalax.0103s0088, Kalax.0463s0006, Kalax.1162s0001, Kalax.0682s0010, Kalax.0058s0080,
Kalax.0161s0040, Kalax.0556s0024, Kalax.0114s0037, Kalax.0218s0011, Kalax.0669s0011, Kalax.0394s0050, Kalax.0475s0022, Kalax.0159s0002, Kalax.0091s0002, Kalax.0066s0095, Kalax.0063s0021, Kalax.0038s0175, Kalax.0499s0020, Kalax.0580s0019, Kalax.0013s0247, Kalax.0012s0223, Kalax.0085s0034, Kalax.0983s0011, Kalax.1389s0004, Kalax.0089s0052, Kalax.0033s0095, Kalax.0008s0160, Kalax.1228s0002, Kalax.0721s0009, Kalax.0266s0044,
Kalax.0031s0090, Kalax.1197s0003, Kalax.0001s0078, Kalax.0493s0047, Kalax.0039s0143, Kalax.0004s0159, Kalax.0065s0094, Kalax.0200s0017, Kalax.0092s0002, Kalax.0522s0008, Kalax.0111s0080, Kalax.0012s0161, Kalax.1625s0002, Kalax.1656s0002, Kalax.0003s0060, Kalax.0057s0163, Kalax.0189s0072, Kalax.0440s0031, Kalax.0478s0019, Kalax.0279s0024, Kalax.0030s0105, Kalax.0871s0009, Kalax.0425s0006, Kalax.0522s0031, Kalax.0931s0002,
Kalax.1268s0006, Kalax.0606s0008, Kalax.0051s0052, Kalax.0324s0023, Kalax.0889s0006, Kalax.0008s0087, Kalax.0661s0009, Kalax.0226s0044, Kalax.0238s0072, Kalax.0023s0144, Kalax.0370s0005, Kalax.0108s0051, Kalax.1361s0005, Kalax.0269s0045, Kalax.0054s0122, Kalax.0235s0012, Kalax.0008s0072, Kalax.0007s0115, Kalax.0136s0084, Kalax.0298s0018, Kalax.0808s0002, Kalax.0028s0073, Kalax.0356s0019, Kalax.0334s0004, Kalax.0223s0022,
Kalax.1379s0006, Kalax.0703s0003, Kalax.0646s0019, Kalax.0007s0208, Kalax.0128s0018, Kalax.0005s0203, Kalax.0491s0008, Kalax.0196s0084, Kalax.1092s0005, Kalax.0038s0107, Kalax.0253s0062, Kalax.0034s0158, Kalax.0146s0025, Kalax.0039s0067, Kalax.0760s0016, Kalax.0004s0209, Kalax.0646s0029, Kalax.0131s0038, Kalax.0333s0057, Kalax.0512s0015, Kalax.0229s0014, Kalax.0007s0217, Kalax.0301s0002, Kalax.0273s0007, Kalax.0024s0008,
Kalax.0001s0267, Kalax.0003s0027, Kalax.0048s0038, Kalax.0260s0038, Kalax.0875s0005, Kalax.0225s0037, Kalax.0757s0011, Kalax.0441s0015, Kalax.0119s0021, Kalax.0015s0071, Kalax.0136s0053, Kalax.0256s0023, Kalax.0034s0081, Kalax.0004s0287, Kalax.0249s0018, Kalax.1150s0009, Kalax.0064s0081, Kalax.0197s0025, Kalax.1409s0001, Kalax.0674s0007, Kalax.0029s0044, Kalax.0509s0011, Kalax.0131s0041, Kalax.0001s0216, Kalax.0077s0084,
Kalax.0009s0145, Kalax.0782s0010, Kalax.1320s0002, Kalax.0033s0026, Kalax.0361s0028, Kalax.0006s0283, Kalax.0328s0026, Kalax.0041s0132, Kalax.0497s0006, Kalax.0879s0005, Kalax.0070s0037, Kalax.0044s0056, Kalax.0323s0015, Kalax.0304s0031, Kalax.0095s0040, Kalax.0384s0012, Kalax.0172s0052, Kalax.0055s0140, Kalax.0002s0017, Kalax.0134s0043, Kalax.0034s0009, Kalax.1078s0003, Kalax.0086s0076, Kalax.1008s0013, Kalax.0085s0074,
Kalax.0065s0096, Kalax.0402s0010, Kalax.0023s0116, Kalax.0002s0142, Kalax.0238s0032, Kalax.0531s0011, Kalax.0925s0017, Kalax.0481s0022, Kalax.0426s0036, Kalax.0324s0008, Kalax.0610s0014, Kalax.0005s0049, Kalax.0008s0036, Kalax.0773s0027, Kalax.0034s0169, Kalax.0181s0004, Kalax.0833s0002, Kalax.0361s0004, Kalax.0056s0068, Kalax.0010s0075, Kalax.0485s0024, Kalax.0284s0012, Kalax.0481s0007, Kalax.0158s0002, Kalax.0014s0040,
Kalax.0582s0011, Kalax.0009s0050, Kalax.0669s0010, Kalax.0021s0077, Kalax.0226s0029, Kalax.0078s0043, Kalax.0088s0077, Kalax.1336s0003, Kalax.0375s0029, Kalax.0054s0086, Kalax.0369s0034, Kalax.0029s0026, Kalax.0492s0022, Kalax.0037s0156, Kalax.0016s0232, Kalax.0126s0041, Kalax.0402s0027, Kalax.0081s0007, Kalax.0024s0149, Kalax.0156s0011, Kalax.0007s0137, Kalax.0232s0014, Kalax.0434s0037, Kalax.0011s0028, Kalax.0470s0016,
Kalax.0549s0019, Kalax.0073s0085, Kalax.0393s0009, Kalax.0752s0022, Kalax.0785s0023, Kalax.0195s0071, Kalax.0090s0009, Kalax.0002s0327, Kalax.0308s0006, Kalax.0053s0127, Kalax.0669s0008, Kalax.0241s0046, Kalax.0429s0023, Kalax.0025s0087, Kalax.0397s0017, Kalax.0328s0016, Kalax.0147s0066, Kalax.0466s0009, Kalax.0009s0219, Kalax.0285s0011, Kalax.1323s0008, Kalax.0132s0061, Kalax.0169s0019, Kalax.0030s0122, Kalax.0116s0063,
Kalax.0709s0002, Kalax.0001s0051, Kalax.0013s0149, Kalax.1007s0006, Kalax.0259s0036, Kalax.0002s0011, Kalax.0028s0061, Kalax.0136s0023, Kalax.0024s0014, Kalax.0238s0005, Kalax.0321s0033, Kalax.0773s0020, Kalax.0114s0115, Kalax.0536s0001, Kalax.0564s0004, Kalax.0300s0042, Kalax.0745s0008, Kalax.0044s0100, Kalax.0558s0007, Kalax.0315s0012, Kalax.0840s0009, Kalax.0096s0084, Kalax.0092s0026, Kalax.0358s0003, Kalax.0375s0042,
Kalax.0839s0005, Kalax.0044s0076, Kalax.0001s0097, Kalax.0018s0004, Kalax.0137s0031, Kalax.0145s0019, Kalax.0022s0110, Kalax.0122s0065, Kalax.0156s0029, Kalax.1373s0003, Kalax.0057s0157, Kalax.0375s0028, Kalax.0096s0026, Kalax.0196s0083, Kalax.0370s0019, Kalax.0205s0002, Kalax.0036s0120, Kalax.0066s0035, Kalax.0236s0022, Kalax.0284s0038, Kalax.1227s0002, Kalax.0043s0095, Kalax.0298s0022, Kalax.0487s0012, Kalax.0058s0063,
Kalax.0493s0050, Kalax.0417s0035, Kalax.0308s0033, Kalax.0183s0015, Kalax.0004s0256, Kalax.0585s0020, Kalax.0375s0031, Kalax.0009s0138, Kalax.0114s0122, Kalax.1052s0003, Kalax.0207s0004, Kalax.0863s0010, Kalax.1771s0001, Kalax.0735s0014, Kalax.0145s0035, Kalax.1043s0010, Kalax.0194s0008, Kalax.0287s0036, Kalax.0661s0008, Kalax.0341s0016, Kalax.0413s0011, Kalax.0262s0033, Kalax.0111s0050, Kalax.0287s0037, Kalax.1005s0001,
Kalax.1103s0004, Kalax.0920s0007, Kalax.0370s0011, Kalax.0379s0026, Kalax.1268s0004, Kalax.0010s0039, Kalax.0757s0008, Kalax.0554s0030, Kalax.0803s0025, Kalax.1087s0006, Kalax.1587s0003, Kalax.1139s0007, Kalax.0061s0078, Kalax.0055s0059, Kalax.0479s0022, Kalax.0008s0001, Kalax.0621s0034, Kalax.0515s0015, Kalax.0189s0053, Kalax.0782s0012, Kalax.0342s0033, Kalax.1108s0001, Kalax.1715s0002, Kalax.1103s0005, Kalax.0151s0049,
Kalax.0381s0007, Kalax.0095s0081, Kalax.0092s0024, Kalax.0964s0002, Kalax.0266s0027, Kalax.0726s0004, Kalax.0126s0031, Kalax.0947s0011, Kalax.0302s0029, Kalax.0010s0243, Kalax.0032s0145, Kalax.0564s0005, Kalax.0173s0057, Kalax.0017s0176, Kalax.0324s0024, Kalax.0942s0006, Kalax.0101s0003, Kalax.0234s0070, Kalax.0176s0038, Kalax.1479s0002, Kalax.0451s0031, Kalax.0807s0007, Kalax.0217s0031, Kalax.1194s0010, Kalax.0325s0016,
Kalax.0081s0055, Kalax.0230s0017, Kalax.0718s0017, Kalax.0255s0010, Kalax.0020s0047, Kalax.0067s0117, Kalax.0815s0003, Kalax.0020s0093, Kalax.0097s0025, Kalax.0302s0009, Kalax.0051s0030, Kalax.0168s0025, Kalax.0002s0113, Kalax.0022s0184, Kalax.0959s0005, Kalax.0203s0039, Kalax.0236s0023, Kalax.0596s0004, Kalax.0050s0108, Kalax.0634s0009, Kalax.0522s0043, Kalax.0022s0101, Kalax.0174s0021, Kalax.0889s0005, Kalax.0653s0024,
Kalax.0493s0027, Kalax.0163s0030, Kalax.0115s0024, Kalax.0177s0033, Kalax.0278s0035, Kalax.0239s0008, Kalax.0658s0019, Kalax.0089s0070, Kalax.0009s0280, Kalax.1140s0001, Kalax.0636s0016, Kalax.0290s0042, Kalax.0009s0274, Kalax.0137s0042, Kalax.0535s0009, Kalax.0029s0066, Kalax.0035s0111, Kalax.0066s0040, Kalax.0017s0105, Kalax.0229s0060, Kalax.0011s0039, Kalax.0001s0079, Kalax.0724s0016, Kalax.0631s0016, Kalax.0162s0014,
Kalax.0443s0017, Kalax.0868s0012, Kalax.0003s0230, Kalax.0585s0022, Kalax.0380s0031, Kalax.0026s0108, Kalax.0555s0015, Kalax.0435s0023, Kalax.0465s0016, Kalax.0030s0136, Kalax.0613s0013, Kalax.0160s0028, Kalax.0004s0304, Kalax.0195s0064, Kalax.0002s0334, Kalax.0049s0107, Kalax.0861s0003, Kalax.0234s0015, Kalax.1172s0003, Kalax.1088s0009, Kalax.0574s0031, Kalax.0733s0016, Kalax.0513s0026, Kalax.0024s0071, Kalax.0250s0012,
Kalax.0119s0016, Kalax.0156s0034, Kalax.0067s0039, Kalax.0979s0002, Kalax.0195s0054, Kalax.1378s0001, Kalax.0869s0003, Kalax.0022s0203, Kalax.0002s0026, Kalax.0940s0010, Kalax.0001s0057, Kalax.0144s0036, Kalax.1325s0009, Kalax.0060s0044, Kalax.0162s0013, Kalax.0253s0052, Kalax.0051s0088, Kalax.0112s0054, Kalax.0365s0027, Kalax.0266s0035, Kalax.0054s0005, Kalax.0705s0013, Kalax.0100s0072, Kalax.0749s0015, Kalax.1096s0011,
Kalax.0359s0024, Kalax.0038s0018, Kalax.0019s0130, Kalax.0164s0016, Kalax.0701s0015, Kalax.1147s0003, Kalax.0854s0018, Kalax.0803s0011, Kalax.0631s0017, Kalax.0182s0031, Kalax.0020s0119, Kalax.0980s0002, Kalax.0303s0017, Kalax.0115s0012, Kalax.0186s0034, Kalax.0023s0166, Kalax.0102s0034, Kalax.0925s0010, Kalax.0807s0006, Kalax.0623s0023, Kalax.0490s0013, Kalax.0935s0003, Kalax.0294s0029, Kalax.0016s0138, Kalax.0767s0020,
Kalax.0114s0056, Kalax.0558s0006, Kalax.0408s0023, Kalax.0178s0084, Kalax.0016s0233, Kalax.0003s0231, Kalax.1401s0007, Kalax.0371s0013, Kalax.1107s0009, Kalax.0007s0117, Kalax.0089s0045, Kalax.0114s0055, Kalax.0034s0028, Kalax.0151s0025, Kalax.0439s0025, Kalax.0028s0163, Kalax.0216s0035, Kalax.0205s0073, Kalax.0508s0002, Kalax.0035s0109, Kalax.0045s0062, Kalax.0105s0026, Kalax.0016s0076, Kalax.0190s0007, Kalax.0922s0003,
Kalax.0044s0164, Kalax.0032s0081, Kalax.0096s0079, Kalax.0326s0014, Kalax.0496s0026, Kalax.1412s0002, Kalax.0165s0051, Kalax.0596s0005, Kalax.0741s0010, Kalax.0168s0019, Kalax.0233s0007, Kalax.0229s0028, Kalax.0281s0003, Kalax.0160s0038, Kalax.0405s0004, Kalax.0010s0118, Kalax.0067s0033, Kalax.0136s0095, Kalax.0130s0078, Kalax.0442s0013, Kalax.0159s0047, Kalax.0009s0071, Kalax.0250s0013, Kalax.0011s0207, Kalax.0707s0016,
Kalax.0170s0059, Kalax.0097s0020, Kalax.0084s0029, Kalax.0073s0069, Kalax.0311s0005, Kalax.0856s0012, Kalax.1129s0010, Kalax.0390s0015, Kalax.0162s0042, Kalax.0345s0022, Kalax.0112s0048, Kalax.0961s0004, Kalax.0308s0022, Kalax.0280s0017, Kalax.0146s0082, Kalax.0106s0013, Kalax.0015s0139, Kalax.0298s0033, Kalax.0513s0010, Kalax.0785s0028, Kalax.0640s0017, Kalax.0168s0054, Kalax.0073s0084, Kalax.0028s0160, Kalax.1302s0001,
Kalax.0782s0016, Kalax.0013s0101, Kalax.0042s0048, Kalax.0910s0007, Kalax.0030s0017, Kalax.0752s0008, Kalax.0004s0173, Kalax.0058s0097, Kalax.0015s0016, Kalax.0380s0020, Kalax.0002s0036, Kalax.0201s0035, Kalax.0145s0002, Kalax.0035s0062, Kalax.0020s0203, Kalax.0136s0074, Kalax.0925s0004, Kalax.0003s0273, Kalax.0633s0016, Kalax.0616s0017, Kalax.0206s0016, Kalax.0493s0007, Kalax.0162s0103, Kalax.0024s0033, Kalax.0010s0136,
Kalax.0491s0027, Kalax.0420s0010, Kalax.0050s0094, Kalax.0302s0028, Kalax.0156s0010, Kalax.0087s0081, Kalax.0289s0044, Kalax.0458s0002, Kalax.0003s0116, Kalax.0887s0006, Kalax.1696s0001

Regulon: Kalax.0285s0023 targets
